Organism: Dioscorea dumetorum
Source: MapMan bin assignment (PLAZA 5.0)

Genes assigned to this bin (3):
- DDU904G0005
- DDU524G0299
- DDU256G0546

MapMan bin: RNA processing > organelle machinery > RNA modification > C-to-U RNA editing > PPR-type RNA editing factor activities > RNA editing factor (POCO)
Identifier: 16.11.3.3.4.20
Parent bin: RNA processing > organelle machinery > RNA modification > C-to-U RNA editing > PPR-type RNA editing factor activities
